# Protein homeostasis > ubiquitin-proteasome system > N-degron pathways > Arg/N-degron pathway > Arg/N-recognin activities > type-II-residues E3 ubiquitin ligase (PRT1)

Organism: Cucumis sativus
Source: MapMan bin assignment (MapMan store resource 536)

Genes assigned to this bin (1):
- csav3_7g025900

Identifier: 19.2.1.2.2.2
Parent bin: Protein homeostasis > ubiquitin-proteasome system > N-degron pathways > Arg/N-degron pathway > Arg/N-recognin activities
